Thiamine diphosphate biosynthesis in Halanaerobium kushneri

Class: Cofactor biosynthesis. Proteins placed by automatic annotation (unreviewed entries).

Sub-pathway: 4-methyl-5-(2-phosphoethyl)-thiazole from 5-(2-hydroxyethyl)-4-methylthiazole
Step 1 of 1: hydroxyethylthiazole kinase (EC 2.7.1.50). Genes: thiM (SAMN05421834_10539, A0A1N6TD70)
  5-(2-hydroxyethyl)-4-methylthiazole + ATP = 4-methyl-5-(2-phosphooxyethyl)-thiazole + ADP + H(+) [RHEA:24212]

Sub-pathway: thiamine phosphate from 4-amino-2-methyl-5-diphosphomethylpyrimidine and 4-methyl-5-(2-phosphoethyl)-thiazole
Step 1 of 1: thiamine phosphate synthase (EC 2.5.1.3). Genes: thiE (SAMN05421834_10538, A0A1N6TD07)
  4-methyl-5-(2-phosphooxyethyl)-thiazole + 4-amino-2-methyl-5-(diphosphooxymethyl)pyrimidine + H(+) = thiamine phosphate + diphosphate [RHEA:22328]
  2-[(2R,5Z)-2-carboxy-4-methylthiazol-5(2H)-ylidene]ethyl phosphate + 4-amino-2-methyl-5-(diphosphooxymethyl)pyrimidine + 2 H(+) = thiamine phosphate + CO2 + diphosphate [RHEA:47844]
  2-(2-carboxy-4-methylthiazol-5-yl)ethyl phosphate + 4-amino-2-methyl-5-(diphosphooxymethyl)pyrimidine + 2 H(+) = thiamine phosphate + CO2 + diphosphate [RHEA:47848]

Not placed at a step:
Member: tRNA uracil 4-sulfurtransferase (EC 2.8.1.4). Genes: thiI (SAMN05421834_12241, A0A1N7ACD0)
  [ThiI sulfur-carrier protein]-S-sulfanyl-L-cysteine + a uridine in tRNA + 2 reduced [2Fe-2S]-[ferredoxin] + ATP + H(+) = [ThiI sulfur-carrier protein]-L-cysteine + a 4-thiouridine in tRNA + 2 oxidized [2Fe-2S]-[ferredoxin] + AMP + diphosphate [RHEA:24176]
  [ThiS sulfur-carrier protein]-C-terminal Gly-Gly-AMP + S-sulfanyl-L-cysteinyl-[cysteine desulfurase] + AH2 = [ThiS sulfur-carrier protein]-C-terminal-Gly-aminoethanethioate + L-cysteinyl-[cysteine desulfurase] + A + AMP + 2 H(+) [RHEA:43340]
Member: phosphomethylpyrimidine synthase (EC 4.1.99.17). Genes: thiC (SAMN05421834_10535, A0A1N6TDF9)
  5-amino-1-(5-phospho-beta-D-ribosyl)imidazole + S-adenosyl-L-methionine = 4-amino-2-methyl-5-(phosphooxymethyl)pyrimidine + CO + 5'-deoxyadenosine + formate + L-methionine + 3 H(+) [RHEA:24840]
